Menaquinone biosynthesis in Sphingomonas xinjiangensis

Class: Quinol/quinone metabolism. Proteins placed by automatic annotation (unreviewed entries).

Sub-pathway: menaquinol from 1,4-dihydroxy-2-naphthoate
Step 2 of 2: demethylmenaquinone methyltransferase (EC 2.1.1.163); 2-methoxy-6-polyprenyl-1,4-benzoquinol methylase (EC 2.1.1.201). Genes: ubiE (FHT02_001729, A0A840YI34)
  a 2-demethylmenaquinol + S-adenosyl-L-methionine = a menaquinol + S-adenosyl-L-homocysteine + H(+) [RHEA:42640]
  a 2-methoxy-6-(all-trans-polyprenyl)benzene-1,4-diol + S-adenosyl-L-methionine = a 5-methoxy-2-methyl-3-(all-trans-polyprenyl)benzene-1,4-diol + S-adenosyl-L-homocysteine + H(+) [RHEA:28286]
